Organism: Boechera stricta
Source: BstrictaCyc enzyme list, placed on PMN pathways by enzyme name (computationally predicted pathway/genome database)

Reactions in order:
1. L-arginine + H+ => agmatine + CO2 (EC 4.1.1.19; location: periplasm (sensu Gram-negative Bacteria), cytosol)
   enzyme: arginine decarboxylase, biosynthetic, encoded by Bostr.7867s1331, Bostr.18351s0111, Bostr.26833s0403
2. H2O + agmatine => ammonium + N-carbamoylputrescine (EC 3.5.3.12)
   enzyme: agmatine deaminase, encoded by Bostr.13470s0001
3. 2 H+ + N-carbamoylputrescine + H2O => putrescine + CO2 + ammonium (EC 3.5.1.53)
   enzyme: N-carbamoylputrescine amidohydrolase, encoded by Bostr.27991s0004
4. H2O + L-arginine => urea + L-ornithine (EC 3.5.3.1)
   enzyme: arginase, encoded by Bostr.9686s0015
5. L-ornithine + H+ => putrescine + CO2 (EC 4.1.1.17)
   no enzyme is linked to this step in the database
6. S-adenosyl-L-methionine + H+ => S-adenosyl 3-(methylsulfanyl)propylamine + CO2 (EC 4.1.1.50)
   enzyme: S-adenosylmethionine decarboxylase, encoded by Bostr.0556s0223, Bostr.1460s0161, Bostr.26527s0318, Bostr.2902s0331
7. putrescine + S-adenosyl 3-(methylsulfanyl)propylamine => H+ + spermidine + S-methyl-5'-thioadenosine (EC 2.5.1.16)
   enzyme: spermidine synthase, encoded by Bostr.12659s0226, Bostr.26833s0968, Bostr.13129s0498, Bostr.10273s0325
8. spermidine + S-adenosyl 3-(methylsulfanyl)propylamine => H+ + spermine + S-methyl-5'-thioadenosine (EC 2.5.1.22)
   enzyme: spermine synthase, encoded by Bostr.26833s0968, Bostr.26527s0247, Bostr.26326s0042

Genes (16): Bostr.7867s1331, Bostr.18351s0111, Bostr.26833s0403, Bostr.13470s0001, Bostr.27991s0004, Bostr.9686s0015, Bostr.0556s0223, Bostr.1460s0161, Bostr.26527s0318, Bostr.2902s0331, Bostr.12659s0226, Bostr.26833s0968, Bostr.13129s0498, Bostr.10273s0325, Bostr.26527s0247, Bostr.26326s0042

The pathway described above is: superpathway of polyamine biosynthesis II

Identifier: POLYAMINSYN3-PWY
Synonyms: polyamn
Pathway class: Amide, Amidine, Amine, and Polyamine Biosynthesis
Sub-pathways: spermidine biosynthesis I; putrescine biosynthesis III; putrescine biosynthesis II
Evidence in the reference record: computational

Summary (from the reference record of this pathway):
The polyamines (the most common of which are putrescine, spermidine, and spermine) are a group of positively charged organic polycations that are involved in many biological processes, including binding to nucleic acids, stabilizing membranes, and stimulating several enzymes [PMID 3157043, 4873311, 1409623, 2185470]. While it is clear that polyamines are essential for normal cell growth, we still do not fully understand their specific molecular functions in vivo [PMID 3157043]. putrescine and spermidine are found in all life forms, and spermine is found mostly in eukaryotes. In plants, the biosynthesis of polyamines proceeds through N-carbamoylputrescine. The enzyme involved in reaction from N-carbamoylputrescine to putrescine has recently been described [PMID 12435743].
